Pyruvate metabolism - Amycolatopsis sp. YIM 10
KEGG pathway amyy00620
Organism: Amycolatopsis sp. YIM 10 (Prokaryotes > Bacteria > Actinomycetota > Amycolatopsis)
Derived from the reference map by orthology, which does not show that the pathway is active here.
Class: Metabolism > Carbohydrate metabolism

[Pyruvate oxidation, pyruvate => acetyl-CoA (module M00307, complete in this genome)]
1. Pyruvate + Thiamin diphosphate => 2-(alpha-Hydroxyethyl)thiamine diphosphate. Pyruvate + Thiamin diphosphate <=> 2-(alpha-Hydroxyethyl)thiamine diphosphate + CO2 (R00014, EC 1.2.4.1). Catalysed by pyruvate dehydrogenase E1 component: aceE2 (YIM_16260), aceE1 (YIM_12030).
2. 2-(alpha-Hydroxyethyl)thiamine diphosphate + Enzyme N6-(lipoyl)lysine <=> [Dihydrolipoyllysine-residue acetyltransferase] S-acetyldihydrolipoyllysine + Thiamin diphosphate (R03270, EC 1.2.4.1). Catalysed by pyruvate dehydrogenase E1 component: aceE2, aceE1.
3. [Dihydrolipoyllysine-residue acetyltransferase] S-acetyldihydrolipoyllysine <=> Acetyl-CoA + Enzyme N6-(dihydrolipoyl)lysine. Acetyl-CoA + Enzyme N6-(dihydrolipoyl)lysine <=> CoA + [Dihydrolipoyllysine-residue acetyltransferase] S-acetyldihydrolipoyllysine (R02569, EC 2.3.1.12). Catalysed by pyruvate dehydrogenase E2 component (dihydrolipoyllysine-residue acetyltransferase): pdhC1 (YIM_33085), acoC1 (YIM_35285), dlaT (YIM_12215).
Alternative to steps 1-3: Pyruvate => Acetyl-CoA. Pyruvate + CoA + NAD+ <=> Acetyl-CoA + CO2 + NADH + H+ (R00209, EC 1.2.1.104). Catalysed by pyruvate dehydrogenase E1 component: aceE2, aceE1; dihydrolipoyl dehydrogenase: lpdC (YIM_10820), pdhD (YIM_12220); pyruvate dehydrogenase E2 component (dihydrolipoyllysine-residue acetyltransferase): pdhC1, acoC1, dlaT. Alternatively: 2 Reduced ferredoxin + Acetyl-CoA + CO2 + 2 H+ <=> 2 Oxidized ferredoxin + Pyruvate + CoA (R01196, EC 1.2.7.11). Catalysed by 2-oxoglutarate/2-oxoacid ferredoxin oxidoreductase subunit alpha: korA2 (YIM_44985), korA1 (YIM_21750); 2-oxoglutarate/2-oxoacid ferredoxin oxidoreductase subunit beta: korB2 (YIM_44990), korB1 (YIM_21745).
4. Enzyme N6-(dihydrolipoyl)lysine <=> Enzyme N6-(lipoyl)lysine. Enzyme N6-(dihydrolipoyl)lysine + NAD+ <=> Enzyme N6-(lipoyl)lysine + NADH + H+ (R07618, EC 1.8.1.4). Catalysed by dihydrolipoyl dehydrogenase: lpdC, pdhD.

[Further reactions]
Acetyl phosphate <=> Acetate. ATP + Acetate <=> ADP + Acetyl phosphate (R00315, EC 2.7.2.1). Catalysed by acetate kinase: ackA1 (YIM_14860), ackA2 (YIM_22255).
Oxaloacetate <=> (S)-Malate. (S)-Malate + NAD+ <=> Oxaloacetate + NADH + H+ (R00342, EC 1.1.1.37). Catalysed by malate dehydrogenase: mdh1 (YIM_24290).
Phosphoenolpyruvate => Pyruvate. ATP + Pyruvate <=> ADP + Phosphoenolpyruvate (R00200, EC 2.7.1.40). Catalysed by pyruvate kinase: pyk (YIM_14190).
Acetyl phosphate => Acetate. Acetyl phosphate + H2O <=> Acetate + Orthophosphate (R00317, EC 3.6.1.7). Catalysed by acylphosphatase: acyP (YIM_11110).
Acetate <=> Acetyl-CoA. ATP + Acetate + CoA <=> ADP + Acetyl-CoA + Orthophosphate (R00229, EC 6.2.1.13). Catalysed by acetate---CoA ligase (ADP-forming): YIM_01380, YIM_23465.
Acetate <=> Acetyl adenylate. ATP + Acetate <=> Diphosphate + Acetyl adenylate (R00316, EC 6.2.1.1). Catalysed by acetyl-CoA synthetase: acsA2 (YIM_02300), acsA4 (YIM_22955), acsA5 (YIM_27790), acsA6 (YIM_32790).
Acetyl adenylate <=> Acetyl-CoA. Acetyl adenylate + CoA <=> AMP + Acetyl-CoA (R00236, EC 6.2.1.1). Catalysed by acetyl-CoA synthetase: acsA2, acsA4, acsA5, acsA6.
Acetyl-CoA => Acetoacetyl-CoA. 2 Acetyl-CoA <=> CoA + Acetoacetyl-CoA (R00238, EC 2.3.1.16, 2.3.1.9). Catalysed by acetyl-CoA C-acetyltransferase: fadI (YIM_47300), YIM_09040, fadA1 (YIM_05010), fadA2 (YIM_05915), fadA3 (YIM_14515), YIM_14530, YIM_21940, caiD2 (YIM_20775), paaJ3 (YIM_33185).
Acetyl-CoA => (S)-Malate. (S)-Malate + CoA <=> Acetyl-CoA + H2O + Glyoxylate (R00472, EC 2.3.3.9). Catalysed by malate synthase: aceB1 (YIM_09425), aceB2 (YIM_11170).
(S)-Malate <=> Pyruvate. (S)-Malate + NAD+ <=> Pyruvate + CO2 + NADH + H+ (R00214, EC 1.1.1.38). Catalysed by malate dehydrogenase (oxaloacetate-decarboxylating): YIM_05680, YIM_03530.
Pyruvate => Oxaloacetate. ATP + Pyruvate + HCO3- <=> ADP + Orthophosphate + Oxaloacetate (R00344, EC 6.4.1.1). Catalysed by pyruvate carboxylase: cfiB (YIM_39790).
Pyruvate => Acetate. Pyruvate + Ubiquinone + H2O <=> Acetate + Ubiquinol + CO2 (R03145, EC 1.2.5.1). Catalysed by pyruvate dehydrogenase (quinone): poxB (YIM_19340), ydaP1 (YIM_14850).
Acetyl-CoA => Malonyl-CoA. ATP + Acetyl-CoA + HCO3- <=> ADP + Orthophosphate + Malonyl-CoA (R00742, EC 6.4.1.2). Catalysed by acetyl-CoA carboxylase, biotin carboxylase subunit: accC1 (YIM_26835); acetyl-CoA carboxylase biotin carboxyl carrier protein: accB (YIM_26840), YIM_05635; acetyl-CoA/propionyl-CoA/long-chain acyl-CoA carboxylase, biotin carboxylase, biotin carboxyl carrier protein: accC2 (YIM_42995); acetyl-CoA/propionyl-CoA carboxylase carboxyl transferase subunit: accD4 (YIM_40295), accD2 (YIM_18740).
Acetyl-CoA => alpha-Isopropylmalate. alpha-Isopropylmalate + CoA <=> Acetyl-CoA + 3-Methyl-2-oxobutanoic acid + H2O (R01213, EC 2.3.3.13). Catalysed by 2-isopropylmalate synthase: leuA2 (YIM_09705), leuA1 (YIM_02030).
Phosphoenolpyruvate => Pyruvate. Nucleoside triphosphate + Pyruvate <=> NDP + Phosphoenolpyruvate (R02320, EC 2.7.1.40). Catalysed by pyruvate kinase: pyk.
Oxaloacetate <=> Phosphoenolpyruvate. GTP + Oxaloacetate <=> GDP + Phosphoenolpyruvate + CO2 (R00431, EC 4.1.1.32). Catalysed by phosphoenolpyruvate carboxykinase (GTP): pckG (YIM_47400).
Oxaloacetate <=> Phosphoenolpyruvate. ITP + Oxaloacetate <=> IDP + Phosphoenolpyruvate + CO2 (R00726, EC 4.1.1.32). Catalysed by phosphoenolpyruvate carboxykinase (GTP): pckG.
(S)-Malate <=> Fumarate. (S)-Malate <=> Fumarate + H2O (R01082, EC 4.2.1.2). Catalysed by fumarate hydratase, class I: fumA (YIM_14595); fumarate hydratase, class II: fumC (YIM_05235).
(S)-Lactate => Pyruvate. (S)-Lactate + 2 Ferricytochrome c <=> Pyruvate + 2 Ferrocytochrome c + 2 H+ (R00196, EC 1.1.2.3). Catalysed by L-lactate dehydrogenase (cytochrome): mdlB2 (YIM_33995), mdlB1 (YIM_12025).
(S)-Lactate => Acetate. (S)-Lactate + Oxygen <=> Acetate + CO2 + H2O (R00319, EC 1.13.12.4). Catalysed by lactate 2-monooxygenase: YIM_10680.
Ethanol <=> Acetaldehyde. Ethanol + NADP+ <=> Acetaldehyde + NADPH + H+ (R00746, EC 1.1.1.2). Catalysed by alcohol dehydrogenase (NADP+): adhA (YIM_46020).
Acetaldehyde <=> Acetyl-CoA. Acetaldehyde + CoA + NAD+ <=> Acetyl-CoA + NADH + H+ (R00228, EC 1.2.1.10). Catalysed by acetaldehyde dehydrogenase: mhpF (YIM_27905).
Acetaldehyde <=> Acetate. Acetaldehyde + NAD+ + H2O <=> Acetate + NADH + H+ (R00710, EC 1.2.1.3). Catalysed by aldehyde dehydrogenase (NAD+): aldA4 (YIM_43195), ald2 (YIM_06090), geoB1 (YIM_21910), geoB2 (YIM_21995), puuC1 (YIM_23080), geoB3 (YIM_30345).
Acetaldehyde <=> Acetate. Acetaldehyde + NADP+ + H2O <=> Acetate + NADPH + H+ (R00711, EC 1.2.1.-). Catalysed by aldehyde dehydrogenase: thcA (YIM_04560).
Ethanol <=> Acetaldehyde. Ethanol + NAD+ <=> Acetaldehyde + NADH + H+ (R00754, EC 1.1.1.1). Catalysed by alcohol dehydrogenase, propanol-preferring: YIM_29540, adh1 (YIM_23800).
(R)-S-Lactoylglutathione => (R)-Lactate. (R)-S-Lactoylglutathione + H2O <=> Glutathione + (R)-Lactate (R01736, EC 3.1.2.6). Catalysed by hydroxyacylglutathione hydrolase: YIM_17475, gloB2 (YIM_43470).
(R)-S-Lactoylglutathione <=> Methylglyoxal. (R)-S-Lactoylglutathione <=> Glutathione + Methylglyoxal (R02530, EC 4.4.1.5). Catalysed by lactoylglutathione lyase: YIM_36890, YIM_09840.

[Modules complete in this genome]
Pyruvate oxidation, pyruvate => acetyl-CoA (M00307)
